Aromatic Compound degradation in Geminocystis herdmanii PCC 6308
Subsystem of EMBL GEMs Geminocystis herdmanii PCC 6308, a genome-scale metabolic model of Geminocystis herdmanii PCC 6308. It holds 9 reactions and 1 gene.
The model file names no subsystems; reactions are grouped by the subsystem or pathway that their identifiers have in BiGG, VMH, KEGG or MetaCyc, so a group may be only a fragment of its pathway.

- 4-Hydroxybenzoate + ATP + Coenzyme A => AMP + Diphosphate + 4 hydroxybenoyl CoA in the cytosol. 4-hydroxybenzoate--coenzyme A ligase (EC 6.2.1.27), no gene assigned.
- 4-Hydroxybenzoate + Succinyl-CoA <=> Succinate + 4 hydroxybenoyl CoA in the cytosol. Succinyl:4-hydroxybenzoate CoA transferase, encoded by WP_017295937.1.
- Succinyl-CoA + Benzylsuccinate <=> Succinate + Benzylsuccinyl-CoA in the cytosol. Benzylsuccinate CoA-transferase (EC 2.8.3.15), no gene assigned.
- 4 H+ + Succinyl-CoA + Benzoate <=> Succinate + Benzoyl-CoA in the cytosol. Succinyl:benzoate CoA transferase, encoded by WP_017295937.1.
- Coenzyme A + 4 H+ + O-Succinylbenzoyl-CoA <=> Succinyl-CoA + Benzoyl-CoA in the cytosol. Benzoylsuccinyl-CoA thiolase, no gene assigned.
- Flavin adenine dinucleotide reduced + E-Phenylitaconyl-CoA => Flavin adenine dinucleotide oxidized + Benzylsuccinyl-CoA in the cytosol. Benzylsuccinyl-CoA dehydrogenase, no gene assigned.
- Fumarate + Toluene <=> Benzylsuccinate in the cytosol. Benzylsuccinate synthase (EC 4.1.99.11), no gene assigned.
- H2O + E-Phenylitaconyl-CoA <=> (Hydroxymethylphenyl)succinyl-CoA in the cytosol. Phenylitaconyl-CoA hydratase (EC 4.2.1.-), no gene assigned.
- Nicotinamide adenine dinucleotide + (Hydroxymethylphenyl)succinyl-CoA <=> H+ + Nicotinamide adenine dinucleotide - reduced + O-Succinylbenzoyl-CoA in the cytosol. 2-[hydroxy(phenyl)methyl]-succinyl-CoA dehydrogenase, no gene assigned.